EMBL GEMs Niastella populi 208: Transport, Outer Membrane
Organism: Niastella populi 208
18 reactions and 8 genes.
The model file names no subsystems; reactions are grouped by the subsystem or pathway that their identifiers have in BiGG, VMH, KEGG or MetaCyc, so a group may be only a fragment of its pathway.

- 3-Methylbutanoic acid [extracellular space] ⇌ 3-Methylbutanoic acid [periplasm]. 3-methylbutanoic acid transport via diffusion (extracellular to periplasm), encoded by WP_081158838.1 or WP_081169344.1.
- Arsenate [extracellular space] ⇌ Arsenate [periplasm]. Arsenate transporter (extracellular to periplasm), encoded by WP_081158838.1 or WP_081169344.1.
- Butanol [extracellular space] ⇌ Butanol [periplasm]. Butanol transport via diffusion (extracellular to periplasm), encoded by WP_081158838.1 or WP_081169344.1.
- Benzoate [extracellular space] ⇌ Benzoate [periplasm]. Benzoate transport via diffusion (extracellular to periplasm), encoded by WP_081158838.1 or WP_081169344.1.
- Choline sulfate [extracellular space] ⇌ Choline sulfate [periplasm]. CHOLS LPAREN ex RPAREN, encoded by WP_081170354.1.
- Fe-enterobactin [extracellular space] + H+ [periplasm] → H+ [cytosol] + Fe-enterobactin [periplasm]. Fe-enterobactin transport via ton system (extracellular), no gene assigned.
- Guanine [extracellular space] ⇌ Guanine [periplasm]. Guanine transport via diffusion (extracellular to periplasm), encoded by WP_081158838.1 or WP_081169344.1.
- 4-Hydroxyphenylacetate [extracellular space] ⇌ 4-Hydroxyphenylacetate [periplasm]. 4-hydroxyphenylacetate transport via diffusion (extracellular to periplasm), encoded by WP_081163707.1.
- Isobutyrate [extracellular space] ⇌ Isobutyrate [periplasm]. Isobutyrate transport via diffusion (extracellular to periplasm), encoded by WP_081158838.1 or WP_081169344.1.
- KDO(2)-lipid IV(A) [periplasm] → KDO(2)-lipid IV(A) [extracellular space]. KDO(2)-lipid IV A transport via vector (periplasm to extracellular), no gene assigned.
- Oxalate [extracellular space] ⇌ Oxalate [periplasm]. Oxalate:Formate antiporter (extracellular to periplasm), encoded by WP_081158838.1 or WP_081169344.1.
- Protoheme [periplasm] → Protoheme [extracellular space]. Protoheme transport irreversible out via diffusion (periplasm to extracellular), no gene assigned.
- H+ [periplasm] + Salmochelin-S4-Fe-III [extracellular space] → H+ [cytosol] + Salmochelin-S4-Fe-III [periplasm]. Salmochelin S4 Fe III transport via ton system extracellular, no gene assigned.
- Toluene [extracellular space] ⇌ Toluene [periplasm]. Toluene  outer membrane porin transport, encoded by WP_081158838.1 or WP_081169344.1.
- Novobiocin [extracellular space] ⇌ Novobiocin [periplasm]. Novobiocin transport via diffusion (extracellular to periplasm), spontaneous (no gene).
- H+ [periplasm] + Novobiocin [periplasm] → H+ [cytosol] + Novobiocin [extracellular space]. Novobiocin transport via TolC system, encoded by (WP_081163171.1 and WP_081167311.1 and WP_081167315.1) or (WP_081163171.1 and WP_081167315.1 and WP_081169429.1).
- Rifampin [extracellular space] ⇌ Rifampin [periplasm]. Rifampin transport via diffusion (extracellular to periplasm), spontaneous (no gene).
- H+ [periplasm] + Rifampin [periplasm] → H+ [cytosol] + Rifampin [extracellular space]. Rifampin transport via TolC system, encoded by (WP_081163171.1 and WP_081167311.1 and WP_081167315.1) or (WP_081163171.1 and WP_081167315.1 and WP_081169429.1).